L-tryptophan biosynthesis in Neomicrococcus aestuarii

Class: Amino-acid biosynthesis. Proteins placed by automatic annotation (unreviewed entries).

Sub-pathway: L-tryptophan from chorismate
Step 1 of 5: anthranilate synthase (EC 4.1.3.27). Genes: trpE (BHE16_00885, A0A1L2ZKE1)
  chorismate + L-glutamine = anthranilate + pyruvate + L-glutamate + H(+) [RHEA:21732]
Step 2 of 5: anthranilate phosphoribosyltransferase (EC 2.4.2.18). Genes: trpD (BHE16_02695, A0A1L2ZLN8)
  N-(5-phospho-beta-D-ribosyl)anthranilate + diphosphate = 5-phospho-alpha-D-ribose 1-diphosphate + anthranilate [RHEA:11768]
Step 4 of 5: indole-3-glycerol-phosphate synthase (EC 4.1.1.48). Genes: trpC (BHE16_00900, A0A1L2ZKU1)
  1-(2-carboxyphenylamino)-1-deoxy-D-ribulose 5-phosphate + H(+) = (1S,2R)-1-C-(indol-3-yl)glycerol 3-phosphate + CO2 + H2O [RHEA:23476]
Step 5 of 5: tryptophan synthase (EC 4.2.1.20). Genes: trpA (BHE16_00910, A0A1L2ZKT4), trpB (BHE16_00905, A0A1L2ZLC6)
  (1S,2R)-1-C-(indol-3-yl)glycerol 3-phosphate + L-serine = D-glyceraldehyde 3-phosphate + L-tryptophan + H2O [RHEA:10532]
